# Fructose and mannose metabolism - Aquiluna borgnonia
KEGG pathway aqg00051
Organism: Aquiluna borgnonia (Prokaryotes > Bacteria > Actinomycetota > Aquiluna)
Genes are placed on KEGG's reference pathway by orthology. The organism may not use every step.
Class: Metabolism > Carbohydrate metabolism

[GDP-Man biosynthesis, Fru-6P => GDP-Man (module M01000, complete in this genome)]
Step 1: D-Fructose 6-phosphate <=> D-Mannose 6-phosphate. D-Mannose 6-phosphate <=> D-Fructose 6-phosphate (R00772, EC 5.3.1.8). Catalysed by mannose-6-phosphate isomerase: manA (HRU87_06275).
Step 2: D-Mannose 6-phosphate <=> D-Mannose 1-phosphate (R01818, EC 5.4.2.8). Catalysed by phosphomannomutase: HRU87_01255, HRU87_01360.
Step 3: D-Mannose 1-phosphate => GDP-mannose. GTP + D-Mannose 1-phosphate <=> Diphosphate + GDP-mannose (R00885, EC 2.7.7.13). Catalysed by mannose-1-phosphate guanylyltransferase: HRU87_01200.

[GDP-L-Fuc biosynthesis, GDP-Man => GDP-L-Fuc (module M01016, complete in this genome)]
Step 1: GDP-mannose => GDP-4-dehydro-6-deoxy-D-mannose. GDP-mannose <=> GDP-4-dehydro-6-deoxy-D-mannose + H2O (R00888, EC 4.2.1.47). Catalysed by GDPmannose 4,6-dehydratase: gmd (HRU87_00650).
Step 2: GDP-4-dehydro-6-deoxy-D-mannose => GDP-L-fucose. GDP-L-fucose + NADP+ <=> GDP-4-dehydro-6-deoxy-D-mannose + NADPH + H+ (R05692, EC 1.1.1.271). Catalysed by GDP-L-fucose synthase: HRU87_00655.

[Further reactions]
* D-Fructose => D-Fructose 6-phosphate. ATP + D-Fructose <=> ADP + D-Fructose 6-phosphate (R00760, EC 2.7.1.4). Catalysed by fructokinase: HRU87_06110.
* D-Fructose 1,6-bisphosphate => D-Fructose 6-phosphate. D-Fructose 1,6-bisphosphate + H2O <=> D-Fructose 6-phosphate + Orthophosphate (R00762, EC 3.1.3.11). Catalysed by fructose-1,6-bisphosphatase II: glpX (HRU87_02055).
* D-Fructose 1,6-bisphosphate <=> D-Glyceraldehyde 3-phosphate. D-Fructose 1,6-bisphosphate <=> Glycerone phosphate + D-Glyceraldehyde 3-phosphate (R01068, EC 4.1.2.13). Catalysed by fructose-bisphosphate aldolase, class II: fbaA (HRU87_01995).
* D-Glyceraldehyde 3-phosphate <=> Glycerone phosphate (R01015, EC 5.3.1.1). Catalysed by triosephosphate isomerase (TIM): HRU87_03790.
* D-Fructose 1-phosphate <=> Glycerone phosphate + D-Glyceraldehyde (R02568, EC 4.1.2.13). Catalysed by fructose-bisphosphate aldolase, class II: fbaA.
* D-Fructose 1-phosphate => D-Fructose 1,6-bisphosphate. ATP + D-Fructose 1-phosphate <=> ADP + D-Fructose 1,6-bisphosphate (R13203, EC 2.7.1.56). Catalysed by 1-phosphofructokinase: HRU87_02000.
* D-Fructose => D-Fructose 1-phosphate. Protein N(pi)-phospho-L-histidine + D-Fructose <=> Protein histidine + D-Fructose 1-phosphate (R03232, EC 2.7.1.202). Catalysed by fructose PTS system EIIA component: HRU87_06860.
* alpha-D-Glucose <=> D-Fructose (R00878, EC 5.3.1.5). Catalysed by xylose isomerase: HRU87_05865.
* D-Allose 6-phosphate <=> D-Allulose 6-phosphate (R09030, EC 5.3.1.6). Catalysed by ribose 5-phosphate isomerase B: HRU87_02810.
* D-Mannitol 1-phosphate <=> Mannitol. D-Mannitol 1-phosphate + H2O <=> Mannitol + Orthophosphate (R02167, EC 3.1.3.22). Catalysed by mannitol-1-/sugar-/sorbitol-6-phosphatase: HRU87_06100.
* Mannitol => D-Mannitol 1-phosphate. Protein N(pi)-phospho-L-histidine + Mannitol <=> Protein histidine + D-Mannitol 1-phosphate (R02704, EC 2.7.1.197). Catalysed by mannitol PTS system EIIA component: HRU87_01240.

[Modules complete in this genome]
* GDP-L-Fuc biosynthesis, GDP-Man => GDP-L-Fuc (M01016)
* GDP-Man biosynthesis, Fru-6P => GDP-Man (M01000)
